# Predicted complex ELAVL2-ELAVL3-PABPC4L
Organism: Homo sapiens
Complex Portal accession: CPX-24230

Components:
PABPC4L (Polyadenylate-binding protein 4-like, UniProt P0CB38)
ELAVL2 (ELAV-like protein 2, UniProt Q12926)
ELAVL3 (ELAV-like protein 3, UniProt Q14576)

hu.MAP: huMAP3_05045.1
Evidence: machine learning method evidence used in automatic assertion (ECO:0008004)